Organism: Cryobacterium gelidum. Proteins placed by automatic annotation (unreviewed entries).

Member: glycerol-3-phosphate dehydrogenase [NAD(P)(+)] (EC 1.1.1.94); glycerol-3-phosphate dehydrogenase (NAD(+)) (EC 1.1.1.8). Genes: gpsA (E3T50_01225, A0A4R9B032)
  sn-glycerol 3-phosphate + NAD(+) = dihydroxyacetone phosphate + NADH + H(+) [RHEA:11092]
  sn-glycerol 3-phosphate + NADP(+) = dihydroxyacetone phosphate + NADPH + H(+) [RHEA:11096]

Pathway: glycerophospholipid metabolism (membrane lipid metabolism) in Cryobacterium gelidum.
